XMP biosynthesis via de novo pathway in Streptomyces mangrovisoli

Class: Purine metabolism. Proteins placed by automatic annotation (unreviewed entries).

Sub-pathway: XMP from IMP
Step 1 of 1: IMP dehydrogenase (EC 1.1.1.205). Genes: guaB (WN71_012730, A0A1J4NZJ8)
  IMP + NAD(+) + H2O = XMP + NADH + H(+) [RHEA:11708]
